A KEGG organism pathway
Organism: Alloalcanivorax dieselolei (Prokaryotes > Bacteria > other Gammaproteobacteria > Alloalcanivorax)
The steps and any description are KEGG's general ones. This genome's genes are matched to them by orthology.

## Reaction sequence 1
1. L-Glutamate => N-Acetyl-L-glutamate. Acetyl-CoA + L-Glutamate <=> CoA + N-Acetyl-L-glutamate (R00259, EC 2.3.1.1). Catalysed by glutamate N-acetyltransferase / amino-acid N-acetyltransferase: argJ (B5T_03478); amino-acid N-acetyltransferase: argA (B5T_00638).
2. N-Acetyl-L-glutamate => N-Acetyl-L-glutamate 5-phosphate. ATP + N-Acetyl-L-glutamate <=> ADP + N-Acetyl-L-glutamate 5-phosphate (R02649, EC 2.7.2.8). Catalysed by acetylglutamate kinase: argB (B5T_00186).
3. N-Acetyl-L-glutamate 5-phosphate => N-Acetyl-L-glutamate 5-semialdehyde. N-Acetyl-L-glutamate 5-semialdehyde + Orthophosphate + NADP+ <=> N-Acetyl-L-glutamate 5-phosphate + NADPH + H+ (R03443, EC 1.2.1.38). Catalysed by N-acetyl-gamma-glutamyl-phosphate reductase: B5T_03127.
4. N-Acetyl-L-glutamate 5-semialdehyde => N-Acetylornithine. N-Acetylornithine + 2-Oxoglutarate <=> N-Acetyl-L-glutamate 5-semialdehyde + L-Glutamate (R02283, EC 2.6.1.11). Catalysed by acetylornithine/N-succinyldiaminopimelate aminotransferase: argD (B5T_03269).
5. N-Acetylornithine <=> L-Ornithine. N-Acetylornithine + L-Glutamate <=> L-Ornithine + N-Acetyl-L-glutamate (R02282, EC 2.3.1.35). Catalysed by glutamate N-acetyltransferase / amino-acid N-acetyltransferase: argJ.

## Reaction sequence 2
1. Carbamoyl phosphate + L-Ornithine => L-Citrulline. Carbamoyl phosphate + L-Ornithine <=> Orthophosphate + L-Citrulline (R01398, EC 2.1.3.3). Catalysed by ornithine carbamoyltransferase: argF (B5T_03270).
2. L-Citrulline + L-Aspartate => N-(L-Arginino)succinate. ATP + L-Citrulline + L-Aspartate <=> AMP + Diphosphate + N-(L-Arginino)succinate (R01954, EC 6.3.4.5). Catalysed by argininosuccinate synthase: argG (B5T_03263).
3. N-(L-Arginino)succinate => L-Arginine + Fumarate. N-(L-Arginino)succinate <=> Fumarate + L-Arginine (R01086, EC 4.3.2.1). Catalysed by argininosuccinate lyase: argH (B5T_04011).

## Reaction sequence 3 (genes listed for only part of it)
1. Ammonia => L-Glutamine. ATP + L-Glutamate + Ammonia <=> ADP + Orthophosphate + L-Glutamine (R00253, EC 6.3.1.2). Catalysed by glutamine synthetase: glnA (B5T_00621).
2. L-Glutamine => Carbamoyl phosphate. 2 ATP + L-Glutamine + HCO3- + H2O <=> 2 ADP + Orthophosphate + L-Glutamate + Carbamoyl phosphate (R00575, EC 6.3.5.5). Catalysed by carbamoyl-phosphate synthase large subunit: carB (B5T_03869); carbamoyl-phosphate synthase small subunit: carA (B5T_03870).
3. Carbamoyl phosphate => L-Citrulline. Reaction R01398 (argF), as in step 1 of reaction sequence 2.
4. L-Citrulline => N-(L-Arginino)succinate. Reaction R01954 (argG), as in step 2 of reaction sequence 2.
5. N-(L-Arginino)succinate => L-Arginine. Reaction R01086 (argH), as in step 3 of reaction sequence 2.
6. L-Arginine => CO2 + Ammonia. Reaction R13308. No gene is listed for this step.

## Further reactions
L-Arginine => L-Ornithine + Urea. L-Arginine + H2O <=> L-Ornithine + Urea (R00551, EC 3.5.3.1). Catalysed by arginase: B5T_03950.
L-Glutamate <=> Ammonia. L-Glutamate + NADP+ + H2O <=> 2-Oxoglutarate + Ammonia + NADPH + H+ (R00248, EC 1.4.1.4). Catalysed by glutamate dehydrogenase (NADP+): B5T_04438.
L-Glutamine => Ammonia. L-Glutamine + H2O <=> L-Glutamate + Ammonia (R00256, EC 6.3.5.5). Catalysed by carbamoyl-phosphate synthase large subunit: carB; carbamoyl-phosphate synthase small subunit: carA.
Urea <=> Urea-1-carboxylate. ATP + Urea + HCO3- <=> ADP + Orthophosphate + Urea-1-carboxylate (R00774, EC 6.3.4.6). Catalysed by urea/guanidine carboxylase: B5T_00740, uahA (B5T_01163).
Urea-1-carboxylate => CO2. Urea-1-carboxylate + H2O <=> 2 CO2 + 2 Ammonia (R00005, EC 3.5.1.54). Catalysed by allophanate hydrolase: B5T_00741.
2-Oxoglutarate => L-Glutamate. L-Alanine + 2-Oxoglutarate <=> Pyruvate + L-Glutamate (R00258, EC 2.6.1.2). Catalysed by alanine-synthesizing transaminase: B5T_02617.
2-Oxoglutarate => L-Glutamate. L-Aspartate + 2-Oxoglutarate <=> Oxaloacetate + L-Glutamate (R00355, EC 2.6.1.1). Catalysed by aspartate aminotransferase: B5T_00409, aspC (B5T_01761).

Name of this pathway: Arginine biosynthesis - Alloalcanivorax dieselolei
KEGG pathway adi00220
Class: Metabolism > Amino acid metabolism

## Modules complete in this genome
Ornithine biosynthesis, glutamate => ornithine (M00028)
Arginine biosynthesis, ornithine => arginine (M00844)
